Ether lipid metabolism in Bordetella flabilis
Subsystem of 463014.3 (emmamglass/ProbioticsAndWomensHealth), a genome-scale metabolic model of Bordetella flabilis. It holds 4 reactions and 5 genes.
The model file names no subsystems; reactions are grouped by the subsystem or pathway that their identifiers have in BiGG, VMH, KEGG or MetaCyc, so a group may be only a fragment of its pathway.
Identifiers like bfz:BAU07_13555 are KEGG genes, often of other species, which seem to stand in for this genome's matching genes.

- Plasmenylethanolamine + H2O ⇌ 1-Alkenyl-2-acylglycerol + H+ + Phosphoethanolamine in the cytosol. Plasmenylethanolamine ethanolamine phosphohydrolase (EC 3.1.4.3), encoded by bfz:BAU07_13555 or cpra:CPter91_2626 or bfz:BAU07_10540.
- 1-Radyl-2-acyl-sn-glycero-3-phosphocholine + H2O ⇌ 1-Alkyl-sn-glycero-3-phosphocholine + Carboxylic acid + H+ in the cytosol. Plasmanylcholine 2-acylhydrolase (EC 3.1.1.4), encoded by dsu:Dsui_1846.
- H2O + Plasmenylethanolamine ⇌ 1-Alkenylglycerophosphoethanolamine + Carboxylic acid + H+ in the cytosol. Plasmenylethanolamine 2-acylhydrolase (EC 3.1.1.4), encoded by dsu:Dsui_1846.
- H2O + Plasmenylethanolamine ⇌ Aminoethanol + 2-Acyl-1-(1-alkenyl)-sn-glycero-3-phosphate + H+ in the cytosol. R07385 (EC 3.1.4.4), encoded by pfg:AB870_00235.

Genes: bfz:BAU07_13555, cpra:CPter91_2626, bfz:BAU07_10540, dsu:Dsui_1846, pfg:AB870_00235